Glycerolipid metabolism - Mycobacterium lacus
KEGG pathway mlj00561
Organism: Mycobacterium lacus (Prokaryotes > Bacteria > Actinomycetota > Mycobacterium)
Derived from the reference map by orthology, which does not show that the pathway is active here.
Only part of this genome's gene assignments is listed here.
Class: Metabolism > Lipid metabolism

[Acylglycerol degradation (module M00098, complete in this genome)]
(1) Triacylglycerol => 1,2-Diacyl-sn-glycerol. Triacylglycerol + H2O <=> 1,2-Diacyl-sn-glycerol + Fatty acid (R02250, EC 3.1.1.3). Catalysed by triacylglycerol lipase: lipY_1 (MLAC_30430), lipY_2 (MLAC_30490), MLAC_31390.
(2) 1,2-Diacyl-sn-glycerol => 1-Acylglycerol. 1,2-Diacyl-sn-glycerol + H2O <=> 1-Acylglycerol + Fatty acid (R02687, EC 3.1.1.3). Catalysed by triacylglycerol lipase: lipY_1, lipY_2, MLAC_31390.
(3) 1-Acylglycerol => Glycerol. 1-Acylglycerol + H2O <=> Glycerol + Fatty acid (R01351, EC 3.1.1.23). Catalysed by acylglycerol lipase: MLAC_40280.

[Further reactions]
sn-Glycerol 3-phosphate => 1-Acyl-sn-glycerol 3-phosphate. sn-Glycerol 3-phosphate + Acyl-CoA <=> 1-Acyl-sn-glycerol 3-phosphate + CoA (R00851, EC 2.3.1.15). Catalysed by glycerol-3-phosphate O-acyltransferase: plsB1 (MLAC_14320), plsB (MLAC_25600).
1-Acyl-sn-glycerol 3-phosphate => Phosphatidate. Phosphatidate + CoA <=> 1-Acyl-sn-glycerol 3-phosphate + Acyl-CoA (R02241, EC 2.3.1.51). Catalysed by 1-acyl-sn-glycerol-3-phosphate acyltransferase: MLAC_21880.
1,2-Diacyl-sn-glycerol => Triacylglycerol. Triacylglycerol + CoA <=> 1,2-Diacyl-sn-glycerol + Acyl-CoA (R02251, EC 2.3.1.20). Catalysed by wax synthase / diacylglycerol O-acyltransferase: tgs3 (MLAC_04750), MLAC_10990, MLAC_12920, MLAC_17040, MLAC_17240, MLAC_22370, MLAC_25620, MLAC_28760, tgs1 (MLAC_30700), MLAC_33320, MLAC_39780, MLAC_45050, tgs2 (MLAC_45220); diacylglycerol O-acyltransferase / trehalose O-mycolyltransferase / mycolyltransferase Ag85: fbpB (MLAC_18460), fbpC_1 (MLAC_32110), fbpC_2 (MLAC_41000), fbpA (MLAC_44240).
sn-Glycerol 3-phosphate => Glycerol. sn-Glycerol 3-phosphate + H2O <=> Glycerol + Orthophosphate (R00841, EC 3.1.3.21). Catalysed by glycerol-1-phosphatase: MLAC_15840.
Glycerol => sn-Glycerol 3-phosphate. ATP + Glycerol <=> ADP + sn-Glycerol 3-phosphate (R00847, EC 2.7.1.30). Catalysed by glycerol kinase: glpK (MLAC_45810).
1,2-Diacyl-sn-glycerol => Phosphatidate. ATP + 1,2-Diacyl-sn-glycerol <=> ADP + Phosphatidate (R02240, EC 2.7.1.107). Catalysed by diacylglycerol kinase (ATP): dagK (MLAC_22660).
D-Glyceraldehyde <=> D-Glycerate. D-Glyceraldehyde + NAD+ + H2O <=> D-Glycerate + NADH + H+ (R01752, EC 1.2.1.3). Catalysed by aldehyde dehydrogenase (NAD+): aldA (MLAC_00960), MLAC_07290, MLAC_08190, MLAC_39690, MLAC_40730.
D-Glycerate => 2-Phospho-D-glycerate. D-Glycerate + ATP <=> 2-Phospho-D-glycerate + ADP (R08572, EC 2.7.1.165). Catalysed by glycerate 2-kinase: MLAC_22140.
Glycerol <=> D-Glyceraldehyde. Glycerol + NADP+ <=> D-Glyceraldehyde + NADPH + H+ (R01041, EC 1.1.1.2). Catalysed by alcohol dehydrogenase (NADP+): adhC (MLAC_29920).

[Modules complete in this genome]
Acylglycerol degradation (M00098)
